Nitrogen metabolism - Vibrio lentus
KEGG pathway vle00910
Organism: Vibrio lentus (Prokaryotes > Bacteria > other Gammaproteobacteria > Vibrio)
The steps and any description are KEGG's general ones. This genome's genes are matched to them by orthology.
Class: Metabolism > Energy metabolism

Dissimilatory nitrate reduction, nitrate => ammonia (module M00530, complete in this genome)
1. Nitrate => Nitrite. Nitrite + Acceptor + H2O <=> Nitrate + Reduced acceptor (R00798, EC 1.7.99.-). Catalysed by assimilatory nitrate reductase catalytic subunit: ISX51_20115; nitrate reductase (cytochrome): napA (ISX51_18215); nitrate reductase (cytochrome), electron transfer subunit: ISX51_18210. Alternatively: 2 Ferrocytochrome + Nitrate <=> 2 Ferricytochrome + Nitrite + H2O (R03071, EC 1.9.6.1). Catalysed by nitrate reductase (cytochrome): napA.
2. Nitrite => Ammonia. Ammonia + 3 NAD+ + 2 H2O <=> Nitrite + 3 NADH + 3 H+ (R00787, EC 1.7.1.15). Catalysed by nitrite reductase (NADH) large subunit: nirB (ISX51_18430), nirB (ISX51_20120); nitrite reductase (NADH) small subunit: nirD (ISX51_18435), nirD (ISX51_20125). Alternatively: Ammonia + 2 H2O + 6 Ferricytochrome c <=> Nitrite + 6 Ferrocytochrome c + 6 H+ (R05712, EC 1.7.2.2). Catalysed by nitrite reductase (cytochrome c-552): nrfA (ISX51_07390).

Further reactions
  Carbamoyl phosphate => Carbamate. ATP + Carbamate <=> ADP + Carbamoyl phosphate (R01395, EC 2.7.2.2). Catalysed by carbamate kinase: arcC (ISX51_02860), arcC (ISX51_22100), ISX51_22980.
  Ammonia => L-Glutamine. ATP + L-Glutamate + Ammonia <=> ADP + Orthophosphate + L-Glutamine (R00253, EC 6.3.1.2). Catalysed by glutamine synthetase: glnA (ISX51_00970).
  L-Glutamate <=> Ammonia. L-Glutamate + NAD+ + H2O <=> 2-Oxoglutarate + Ammonia + NADH + H+ (R00243, EC 1.4.1.2). Catalysed by glutamate dehydrogenase: ISX51_15605.
  L-Glutamate <=> Ammonia. L-Glutamate + NADP+ + H2O <=> 2-Oxoglutarate + Ammonia + NADPH + H+ (R00248, EC 1.4.1.13). Catalysed by glutamate synthase (NADPH) large chain: gltB (ISX51_09405), gltB (ISX51_09415); glutamate synthase (NADPH) small chain: ISX51_09400, ISX51_09410.
  L-Glutamine => L-Glutamate. 2 L-Glutamate + NADP+ <=> L-Glutamine + 2-Oxoglutarate + NADPH + H+ (R00114, EC 1.4.1.13). Catalysed by glutamate synthase (NADPH) large chain: gltB; glutamate synthase (NADPH) small chain: ISX51_09400, ISX51_09410.
  CO2 => HCO3-. HCO3- + H+ <=> CO2 + H2O (R10092, EC 4.2.1.1). Catalysed by carbonic anhydrase: can (ISX51_04115).
  Hydroxylamine => Ammonia. Ammonia + NAD+ + H2O <=> Hydroxylamine + NADH + H+ (R00143, EC 1.7.99.1). Catalysed by hydroxylamine reductase: hcp (ISX51_20830).

Other genes on the map
  ISX51_20130: NarK family nitrate/nitrite MFS transporter [K02575]

Modules complete in this genome
  Dissimilatory nitrate reduction, nitrate => ammonia (M00530)
